Organism: Catharus ustulatus. Proteins placed by automatic annotation (unreviewed entries).

Sub-pathway: dUMP from dCTP (dUTP route)
Step 2 of 2: dUTP diphosphatase (EC 3.6.1.23). Genes: ENSCUSG00005008816.1 (A0A8C3UL96), DUT (A0A8C3VCJ4)
  dUTP + H2O = dUMP + diphosphate + H(+) [RHEA:10248]

Pathway: dUMP biosynthesis (pyrimidine metabolism) in Catharus ustulatus.
